A KEGG organism pathway
Organism: Vitreoscilla massiliensis (Prokaryotes > Bacteria > Betaproteobacteria > Vitreoscilla)
The steps and any description are KEGG's general ones. This genome's genes are matched to them by orthology.

Genes
- hfq (LVJ82_12205): RNA chaperone Hfq [K03666]
- trpE (LVJ82_15320): anthranilate synthase component I [K01657; EC 4.1.3.27]
- LVJ82_14305: aminodeoxychorismate/anthranilate synthase component II [K01658; EC 4.1.3.27]
- aroG (LVJ82_09205): 3-deoxy-7-phosphoheptulonate synthase AroG [K01626; EC 2.5.1.54]
- LVJ82_09320: response regulator [K07667]
- LVJ82_01235: ABC transporter substrate-binding protein [K02055]
- LVJ82_16640: ABC transporter substrate-binding protein [K02055]
- LVJ82_01220: ABC transporter permease [K02053]
- LVJ82_01225: ABC transporter permease [K02054]
- LVJ82_01230: ABC transporter ATP-binding protein [K02052]
- LVJ82_05240: branched-chain amino acid ABC transporter substrate-binding protein [K01999]
- LVJ82_08430: branched-chain amino acid ABC transporter substrate-binding protein [K01999]
- LVJ82_14795: branched-chain amino acid ABC transporter substrate-binding protein [K01999]
- LVJ82_17490: branched-chain amino acid ABC transporter permease [K01997]
- LVJ82_17495: ABC transporter ATP-binding protein [K01998]
- LVJ82_17500: ABC transporter ATP-binding protein [K01995]
- LVJ82_17505: ABC transporter ATP-binding protein [K01996]
- LVJ82_05915: AMP-binding protein [K01897; EC 6.2.1.3]
- LVJ82_05635: transcriptional repressor [K09823]
- ribA (LVJ82_15885): GTP cyclohydrolase II [K01497; EC 3.5.4.25]
- ribD (LVJ82_06255): bifunctional diaminohydroxyphosphoribosylaminopyrimidine deaminase/5-amino-6-(5-phosphoribosylamino)uracil reductase RibD [K11752; EC 3.5.4.26, 1.1.1.193]
- LVJ82_11665: DMT family transporter [K09936]
- LVJ82_15635: efflux transporter outer membrane subunit [K18139]
- yidC (LVJ82_05550): membrane protein insertase YidC [K03217]
- secG (LVJ82_10085): preprotein translocase subunit SecG [K03075]
- secY (LVJ82_07490): preprotein translocase subunit SecY [K03076]
- secA (LVJ82_11525): preprotein translocase subunit SecA [K03070; EC 7.4.2.8]
- ftsY (LVJ82_09040): signal recognition particle-docking protein FtsY [K03110]
- secB (LVJ82_12975): protein-export chaperone SecB [K03071]
- ffh (LVJ82_07365): signal recognition particle protein [K03106; EC 3.6.5.4]

Compounds on the reference map, across all species
Oxygen; Orthophosphate; Sulfate; Succinate semialdehyde; 4-Aminobutanoate; L-Noradrenaline; L-Adrenaline; L-Fucose; N-Butyryl-L-homoserine lactone; N-(3-Oxooctanoyl)homoserine lactone; N-Heptanoylhomoserine lactone; N-(3-Hydroxy-7-cis-tetradecenoyl)homoserine lactone; 2-Heptyl-3-hydroxy-quinolone; AI-2; 3',5'-Cyclic diGMP; CAI-1; N-Acyl-L-homoserine lactone; cis-11-Methyl-2-dodecenoic acid; 2-Heptyl-4(1H)-quinolone; N-(4-Coumaroyl)-L-homoserine lactone; (4S)-4-Hydroxy-5-phosphooxypentane-2,3-dione; N-(3-Hydroxybutanoyl)-L-homoserine lactone; N-Hexanoyl-L-homoserine lactone; N-(3-Oxohexanoyl)-L-homoserine lactone; N-Octanoyl-L-homoserine lactone; N-3-Hydroxyoctanoyl-L-homoserine lactone; N-3-Oxo-dodecanoyl-L-homoserine lactone; cis-2-Dodecenoic acid; AIP-1; CSP; CSP; Blp; SHP2; SHP3; cCF10; iCF10; cAD1; iAD1; ComX pheromone; PhrA pentapeptide; PhrC pentapeptide; PhrE pentapeptide; PhrF pentapeptide; PhrG pentapeptide; PhrH pentapeptide; PhrK pentapeptide; NprX peptide; PapR peptide; AIP-2; AIP-3; AIP-4; AgrD peptide; AgrD1 peptide; GBAP; R-THMF

This pathway is Quorum sensing - Vitreoscilla massiliensis.
KEGG pathway vms02024
Class: Cellular Processes > Cellular community - prokaryotes

Quorum sensing (QS) is a regulatory system that allows bacteria to share information about cell density and adjust gene expression accordingly. All QS bacteria produce and release chemical signal molecules called autoinducers (AIs) that increase in concentration as a function of cell density. The most commonly studied AIs belong to one of the following three categories: acylated homoserine lactones, also referred to as AI-1, used by Gram-negative bacteria; peptide signals, used by Gram-positive bacteria; and AI-2, used by both Gram-negative and Gram-positive bacteria. QS can be divided into at least 4 steps: production of AIs by the bacterial cell; release of AIs, either actively or passively, into the surrounding environment; recognition of AIs by specific receptors; and leading to changes in gene regulation once they exceed a threshold concentration. The processes controlled by QS include virulence, competence, conjugation, antibiotic production, motility, sporulation, and biofilm formation.

Related pathways
- Flagellar assembly
